Pathway: Glycine, serine and threonine metabolism - Mesoterricola silvestris
KEGG pathway msil00260
Organism: Mesoterricola silvestris (Prokaryotes > Bacteria > Acidobacteriota > Mesoterricola)
Genes are placed on KEGG's reference pathway by orthology. The organism may not use every step.
Only part of this genome's gene assignments is listed here.
Class: Metabolism > Amino acid metabolism

Threonine biosynthesis, aspartate => homoserine => threonine (module M00018, complete in this genome)
(1) L-Aspartate => 4-Phospho-L-aspartate. ATP + L-Aspartate <=> ADP + 4-Phospho-L-aspartate (R00480, EC 2.7.2.4). Catalysed by aspartate kinase: METEAL_02170, lysC (METEAL_08250); bifunctional aspartokinase / homoserine dehydrogenase 1: METEAL_34070.
(2) 4-Phospho-L-aspartate => L-Aspartate 4-semialdehyde. L-Aspartate 4-semialdehyde + Orthophosphate + NADP+ <=> 4-Phospho-L-aspartate + NADPH + H+ (R02291, EC 1.2.1.11). Catalysed by aspartate-semialdehyde dehydrogenase: METEAL_08180.
(3) L-Aspartate 4-semialdehyde <=> L-Homoserine. L-Homoserine + NAD+ <=> L-Aspartate 4-semialdehyde + NADH + H+ (R01773, EC 1.1.1.3). Catalysed by bifunctional aspartokinase / homoserine dehydrogenase 1: METEAL_34070. Alternatively: L-Homoserine + NADP+ <=> L-Aspartate 4-semialdehyde + NADPH + H+ (R01775, EC 1.1.1.3). Catalysed by bifunctional aspartokinase / homoserine dehydrogenase 1: METEAL_34070.
(4) L-Homoserine => O-Phospho-L-homoserine. ATP + L-Homoserine <=> ADP + O-Phospho-L-homoserine (R01771, EC 2.7.1.39). Catalysed by homoserine kinase: thrB (METEAL_34060).
(5) O-Phospho-L-homoserine => L-Threonine. O-Phospho-L-homoserine + H2O <=> L-Threonine + Orthophosphate (R01466, EC 4.2.3.1). Catalysed by threonine synthase: METEAL_34050, METEAL_41050.

Glycine cleavage system (module M00621, complete in this genome)
(1) Glycine + Lipoylprotein <=> [Protein]-S8-aminomethyldihydrolipoyllysine + CO2 (R03425, EC 1.4.4.2). Catalysed by glycine cleavage system P protein (glycine dehydrogenase) subunit 1: gcvPA (METEAL_42010); glycine cleavage system P protein (glycine dehydrogenase) subunit 2: gcvPB (METEAL_42000).
(2) [Protein]-S8-aminomethyldihydrolipoyllysine + Tetrahydrofolate <=> Dihydrolipoylprotein + 5,10-Methylenetetrahydrofolate + Ammonia (R04125, EC 2.1.2.10). Catalysed by glycine cleavage system T protein (aminomethyltransferase): METEAL_14250.
(3) Dihydrolipoylprotein => Lipoylprotein. Dihydrolipoylprotein + NAD+ <=> Lipoylprotein + NADH + H+ (R03815, EC 1.8.1.4). Catalysed by dihydrolipoyl dehydrogenase: METEAL_39320.
(4) From the substrate of step 2: Glycine + Tetrahydrofolate => Ammonia + 5,10-Methylenetetrahydrofolate. Glycine + Tetrahydrofolate + NAD+ <=> 5,10-Methylenetetrahydrofolate + Ammonia + CO2 + NADH + H+ (R01221, EC 1.4.1.27). Catalysed by glycine cleavage system P protein (glycine dehydrogenase) subunit 1: gcvPA; glycine cleavage system P protein (glycine dehydrogenase) subunit 2: gcvPB; dihydrolipoyl dehydrogenase: METEAL_39320; glycine cleavage system T protein (aminomethyltransferase): METEAL_14250; glycine cleavage system H protein: gcvH (METEAL_14260).

Cysteine biosynthesis, homocysteine + serine => cysteine (module M00338, complete in this genome)
(1) L-Serine + L-Homocysteine => L-Cystathionine. L-Serine + L-Homocysteine <=> L-Cystathionine + H2O (R01290, EC 4.2.1.22). Catalysed by cystathionine beta-synthase: METEAL_41290.
(2) L-Cystathionine <=> L-Cysteine. L-Cystathionine + H2O <=> L-Cysteine + Ammonia + 2-Oxobutanoate (R01001, EC 4.4.1.1). Catalysed by cystathionine gamma-lyase: metB (METEAL_12990), mdeA (METEAL_42090).

Serine biosynthesis, glycerate-3P => serine (module M00020, partly present)
(1) 3-Phospho-D-glycerate <=> 3-Phosphonooxypyruvate. Reaction R01513.
(2) 3-Phosphonooxypyruvate <=> O-Phospho-L-serine. O-Phospho-L-serine + 2-Oxoglutarate <=> 3-Phosphonooxypyruvate + L-Glutamate (R04173, EC 2.6.1.52). Catalysed by phosphoserine aminotransferase: serC (METEAL_12840).
(3) O-Phospho-L-serine => L-Serine. O-Phospho-L-serine + H2O <=> L-Serine + Orthophosphate (R00582, EC 3.1.3.3). Catalysed by phosphoserine phosphatase: METEAL_00540.

Further reactions
  Glycine <=> L-Serine. 5,10-Methylenetetrahydrofolate + Glycine + H2O <=> Tetrahydrofolate + L-Serine (R00945, EC 2.1.2.1). Catalysed by glycine hydroxymethyltransferase: METEAL_00090.
  L-Serine => Pyruvate. L-Serine <=> Pyruvate + Ammonia (R00220, EC 4.3.1.17, 4.3.1.19). Catalysed by L-serine dehydratase: METEAL_24270, METEAL_24280; threonine dehydratase: ilvA (METEAL_32610).
  L-Threonine <=> Glycine. L-Threonine <=> Glycine + Acetaldehyde (R00751, EC 4.1.2.48). Catalysed by threonine aldolase: ltaA (METEAL_20540).
  Glycine <=> L-2-Amino-3-oxobutanoic acid. Acetyl-CoA + Glycine <=> CoA + L-2-Amino-3-oxobutanoic acid (R00371, EC 2.3.1.29). Catalysed by glycine C-acetyltransferase: kbl (METEAL_22670).
  Glycine <=> L-Allothreonine. L-Allothreonine <=> Glycine + Acetaldehyde (R06171, EC 4.1.2.48). Catalysed by threonine aldolase: ltaA.
  L-Threonine => 2-Oxobutanoate. L-Threonine <=> 2-Oxobutanoate + Ammonia (R00996, EC 4.3.1.19). Catalysed by threonine dehydratase: ilvA.
  L-Threonine => L-2-Amino-3-oxobutanoic acid. L-Threonine + NAD+ <=> L-2-Amino-3-oxobutanoic acid + NADH + H+ (R01465, EC 1.1.1.103). Catalysed by threonine 3-dehydrogenase: tdh (METEAL_22660).
  L-Serine => L-Cysteine. L-Serine + Hydrogen sulfide <=> L-Cysteine + H2O (R00891, EC 4.2.1.22). Catalysed by cystathionine beta-synthase: METEAL_41290.
  L-Serine => Phosphatidylserine. CDP-diacylglycerol + L-Serine <=> CMP + Phosphatidylserine (R01800, EC 2.7.8.8). Catalysed by CDP-diacylglycerol---serine O-phosphatidyltransferase: pssA (METEAL_40610).
  L-Serine => L-Tryptophan. L-Serine + Indoleglycerol phosphate <=> L-Tryptophan + D-Glyceraldehyde 3-phosphate + H2O (R02722, EC 4.2.1.20). Catalysed by tryptophan synthase alpha chain: trpA (METEAL_24920); tryptophan synthase beta chain: METEAL_24930.
  D-Glycerate <=> Hydroxypyruvate. D-Glycerate + NAD+ <=> Hydroxypyruvate + NADH + H+ (R01388, EC 1.1.1.81). Catalysed by hydroxypyruvate reductase: METEAL_12830.
  D-Glycerate <=> Hydroxypyruvate. D-Glycerate + NADP+ <=> Hydroxypyruvate + NADPH + H+ (R01392, EC 1.1.1.81). Catalysed by hydroxypyruvate reductase: METEAL_12830.
  D-Glycerate => 2-Phospho-D-glycerate. D-Glycerate + ATP <=> 2-Phospho-D-glycerate + ADP (R08572, EC 2.7.1.165). Catalysed by glycerate 2-kinase: METEAL_11000.
  2-Phospho-D-glycerate <=> 3-Phospho-D-glycerate (R01518, EC 5.4.2.12). Catalysed by 2,3-bisphosphoglycerate-independent phosphoglycerate mutase: gpmI (METEAL_36200).

Modules complete in this genome
  Cysteine biosynthesis, homocysteine + serine => cysteine (M00338)
  Threonine biosynthesis, aspartate => homoserine => threonine (M00018)
  Glycine cleavage system (M00621)
